A KEGG organism pathway
Organism: Methanocaldococcus sp. FS406-22 (Prokaryotes > Archaea > Methanobacteriota > Methanocaldococcus)
Genes are placed on KEGG's reference pathway by orthology. The organism may not use every step.
Only part of this genome's gene assignments is listed here.

## Genes
* MFS40622_0645: DNA polymerase II large subunit [K02322; EC 2.7.7.7]
* MFS40622_1476: DNA polymerase II small subunit [K02323; EC 2.7.7.7]
* MFS40622_1322: DNA primase small subunit [K02683; EC 2.7.7.102]
* MFS40622_1003: ribonuclease HII [K03470; EC 3.1.26.4]
* MFS40622_0611: flap structure-specific endonuclease [K04799; EC 3.1.-.-]
* MFS40622_1274: replication factor C large subunit [K04800]
* MFS40622_0631: replication factor C small subunit [K04801]
* MFS40622_1803: proliferating cell nuclear antigen PcnA [K04802]
* MFS40622_0790: nucleic acid binding OB-fold tRNA/helicase-type [K07466]
* MFS40622_0500: replicative DNA helicase Mcm [K10726; EC 5.6.2.3]
* MFS40622_1210: replicative DNA helicase Mcm [K10726; EC 5.6.2.3]
* MFS40622_1841: replicative DNA helicase Mcm [K10726; EC 5.6.2.3]
* MFS40622_0101: DNA ligase I, ATP-dependent Dnl1 [K10747; EC 6.5.1.1, 6.5.1.6, 6.5.1.7]
* MFS40622_1477: DNA primase large subunit [K18882]

Name of this pathway: DNA replication - Methanocaldococcus sp. FS406-22
KEGG pathway mfs03030
Class: Genetic Information Processing > Replication and repair

A complex network of interacting proteins and enzymes is required for DNA replication. Generally, DNA replication follows a multistep enzymatic pathway. At the DNA replication fork, a DNA helicase (DnaB or MCM complex) precedes the DNA synthetic machinery and unwinds the duplex parental DNA in cooperation with the SSB or RPA. On the leading strand, replication occurs continuously in a 5 to 3 direction, whereas on the lagging strand, DNA replication occurs discontinuously by synthesis and joining of short Okazaki fragments. In prokaryotes, the leading strand replication apparatus consists of a DNA polymerase (pol III core), a sliding clamp (beta), and a clamp loader (gamma delta complex). The DNA primase (DnaG) is needed to form RNA primers. Normally, during replication of the lagging-strand DNA template, an RNA primer is removed either by an RNase H or by the 5 to 3 exonuclease activity of DNA pol I, and the DNA ligase joins the Okazaki fragments. In eukaryotes, three DNA polymerases (alpha, delta, and epsilon) have been identified. DNA primase forms a permanent complex with DNA polymerase alpha. PCNA and RFC function as a clamp and a clamp loader. FEN 1 and RNase H1 remove the RNA from the Okazaki fragments and DNA ligase I joins the DNA.
